Organism: Spirodela polyrhiza
Source: MapMan bin assignment (PLAZA 5.0)

Genes assigned to this bin (3):
- Spipo4G0028300
- Spipo5G0000600
- Spipo28G0026700

MapMan bin: Chromatin organisation > post-translational histone modification > histone acetylation > histone acetyltransferase (HAC/HPCAT)
Identifier: 12.3.1.2
Parent bin: Chromatin organisation > post-translational histone modification > histone acetylation
